Two-component system - Eggerthella lenta
KEGG pathway ele02020
Organism: Eggerthella lenta (Prokaryotes > Bacteria > Actinomycetota > Eggerthella)
Projected from a reference pathway through KEGG orthologs, so not all of it need apply to this organism.
Class: Environmental Information Processing > Signal transduction

[Interactions and regulation (reference wiring, genes placed by orthology)]
* Orthophosphate is linked to Elen_2562 [phoR] (relation type not given).
* Elen_2562 [phoR] activates Elen_2563 [phoB1] by phosphorylation.
* Elen_0258 [regX3] induces expression of Elen_2567 [pstS].
* Potassium cation activates Elen_2843 [kdpD].
* Elen_2843 [kdpD] activates Elen_2842 [kdpE] by phosphorylation.
* Elen_2842 [kdpE] induces expression of Elen_2846 [kdpA], Elen_2845 [kdpB] and Elen_2844 [kdpC].
* Elen_1743 [nreC] induces expression of Elen_1743 [nreC].
* Elen_2875 [rpoN] induces expression of Elen_0045 [pilA].
* Elen_0737 [ciaH] inhibits Elen_0738 [ciaR].
* Elen_0738 [ciaR] induces expression of Elen_0738 [ciaR] and Elen_0737 [ciaH].
* Elen_2672 [cheR] activates Elen_2673 [mcp] by methylation.
* Elen_1630 [vanSC] activates Elen_1631 [vanRC] by phosphorylation.
* Elen_1171 [nisK]/Elen_3010 [nisK] activates Elen_1170 [nisR]/Elen_3009 [nisR] by phosphorylation.
* Elen_1170 [nisR]/Elen_3009 [nisR] induces expression of Elen_1171 [nisK]/Elen_3010 [nisK], Elen_1170 [nisR]/Elen_3009 [nisR], Elen_1167 [nisF], Elen_1168 [nisE] and Elen_1169 [nisG].

[Genes]
* Elen_2562: histidine kinase [K07636; EC 2.7.13.3]
* Elen_2563: two component transcriptional regulator, winged helix family [K07658]
* Elen_0258: two component transcriptional regulator, winged helix family [K07776]
* Elen_2567: ABC-type phosphate transport system periplasmic component-like protein [K02040]
* Elen_2843: Osmosensitive K channel His kinase sensor [K07646; EC 2.7.13.3]
* Elen_2842: two component transcriptional regulator, winged helix family [K07667]
* Elen_2846: potassium-transporting ATPase, A subunit [K01546]
* Elen_2845: K+-transporting ATPase, B subunit [K01547; EC 7.2.2.6]
* Elen_2844: potassium-transporting ATPase, C subunit [K01548]
* Elen_2476: peptidase S1 and S6 chymotrypsin/Hap [K08372; EC 3.4.21.-]
* Elen_0002: chromosomal replication initiator protein DnaA [K02313]
* Elen_1793: amino acid adenylation domain protein [K03367; EC 6.1.1.13]
* Elen_1792: membrane bound O-acyl transferase MBOAT family protein [K03739]
* Elen_1791: D-alanyl carrier protein [K14188; EC 6.1.1.13]
* Elen_1790: DltD domain protein [K03740]
* Elen_0731: hypothetical protein [K14205; EC 2.3.2.3]
* Elen_0737: histidine kinase [K14982; EC 2.7.13.3]
* Elen_0738: two component transcriptional regulator, winged helix family [K14983]
* Elen_1630: histidine kinase [K18350; EC 2.7.13.3]
* Elen_1631: two component transcriptional regulator, winged helix family [K18349]
* Elen_1171: histidine kinase [K20487; EC 2.7.13.3]
* Elen_3010: histidine kinase [K20487; EC 2.7.13.3]
* Elen_1170: two component transcriptional regulator, winged helix family [K20488]
* Elen_3009: two component transcriptional regulator, winged helix family [K20488]
* Elen_1167: ABC transporter related [K20490]
* Elen_1168: hypothetical protein [K20491]
* Elen_1169: hypothetical protein [K20492]
* Elen_1130: ABC transporter related [K09697; EC 7.2.2.4]
* Elen_1131: ABC-2 type transporter [K09696]
* Elen_0356: major facilitator superfamily MFS_1 [K08177]
* Elen_1743: two component transcriptional regulator, LuxR family [K07696]
* Elen_0540: hypothetical protein [K02651]
* Elen_0535: Flp pilus assembly protein CpaB [K02279]
* Elen_0553: Flp pilus assembly protein CpaB [K02279]
* Elen_1757: Flp pilus assembly protein CpaB [K02279]
* Elen_0536: ATPase involved in chromosome partitioning-like protein [K02282]
* Elen_0537: type II secretion system protein E [K02283; EC 7.4.2.8]
* Elen_0554: type II secretion system protein E [K02283; EC 7.4.2.8]
* Elen_0882: type II secretion system protein E [K02283; EC 7.4.2.8]
* Elen_1756: type II secretion system protein E [K02283; EC 7.4.2.8]
* Elen_0538: type II secretion system protein [K12510]
* Elen_0555: type II secretion system protein [K12510]
* Elen_0881: type II secretion system protein [K12510]
* Elen_1755: type II secretion system protein [K12510]
* Elen_0539: type II secretion system protein [K12511]
* Elen_0556: type II secretion system protein [K12511]
* Elen_0880: type II secretion system protein [K12511]
* Elen_1754: type II secretion system protein [K12511]
* Elen_2525: nitrogen regulatory protein P-II [K04751]
* Elen_0370: glutamine synthetase catalytic region [K01915; EC 6.3.1.2]
* Elen_2016: glutamine synthetase, type I [K01915; EC 6.3.1.2]
* Elen_2875: RNA polymerase, sigma 54 subunit, RpoN [K03092]
* Elen_0045: pilin like competence factor [K02650]
* Elen_1275: hydrogenase (NiFe) small subunit HydA [K06282; EC 1.12.99.6]
* Elen_2672: MCP methyltransferase, CheR-type [K00575; EC 2.1.1.80]
* Elen_2673: methyl-accepting chemotaxis sensory transducer [K03406]
* Elen_2676: hypothetical protein [K03408]
* Elen_2675: putative CheA signal transduction histidine kinase [K03407; EC 2.7.13.3]
* Elen_0161: transcriptional regulator, Crp/Fnr family [K10914]
* Elen_0240: cytochrome bd ubiquinol oxidase subunit I [K00425; EC 7.1.1.7]
* Elen_0241: cytochrome d ubiquinol oxidase, subunit II [K00426; EC 7.1.1.7]
* Elen_1597: protein tyrosine phosphatase [K25307; EC 3.1.3.48]
* Elen_1601: UDP-N-acetylglucosamine 2-epimerase [K01791; EC 5.1.3.14]
* Elen_2442: UDP-N-acetylglucosamine 2-epimerase [K01791; EC 5.1.3.14]
* Elen_1343: histidine kinase [K20974; EC 2.7.13.3]
